Borreliella valaisiana Am501

Carbohydrate-active enzymes of this genome, by CAZy family (locus or protein name [GenBank protein]).
Taxonomy ID: 62088
Lineage: cellular organisms; Bacteria; Pseudomonadati; Spirochaetota; Spirochaetia; Spirochaetales; Borreliaceae; Borreliella
Glycoside Hydrolases (GH) in 7 proteins; GlycosylTransferases (GT) in 7 proteins; Carbohydrate Esterases (CE) in 1 proteins; Carbohydrate-Binding Modules (CBM) in 3 proteins

GH3
  QIA33_00535 [WKC75754.1]
  QIA33_03625 [WKC76319.1]
GH23
  QIA33_01805 [WKC76547.1]
GH63
  QIA33_02385 [WKC76102.1]
GH77
  QIA33_01330 (MalQ) [WKC75904.1]
GH170
  QIA33_00035 [WKC75671.1]
GHnc
  QIA33_03145 [WKC76238.1]
GT2
  QIA33_03365 [WKC76278.1]
GT4
  QIA33_02770 [WKC76169.1]
GT28
  QIA33_04385 (MurG) [WKC76453.1]
GT51
  QIA33_04205 [WKC76422.1]
GT119
  QIA33_04140 (RodA) [WKC76409.1]
  QIA33_02020 (FtsW) [WKC76031.1]
GTnc
  QIA33_03865 [WKC76360.1]
CE9
  QIA33_01255 (NagA) [WKC75890.1]
CBM50
  QIA33_04360 [WKC76448.1]
CBM50+CBM50
  QIA33_01820 [WKC75992.1]
CBM50+CBM50+CBM50+CBM50+CBM50
  QIA33_03655 [WKC76324.1]